Purine nucleoside salvage in Methanobacterium bryantii

Class: Purine metabolism. Proteins placed by automatic annotation (unreviewed entries).

Member: S-methyl-5'-thioinosine phosphorylase (EC 2.4.2.44). Genes: ASJ80_13745 (A0A2A2HAK8)
  S-methyl-5'-thioinosine + phosphate = 5-(methylsulfanyl)-alpha-D-ribose 1-phosphate + hypoxanthine [RHEA:30643]
